# External stimuli response > temperature > cold response > ICE-CBF cold acclimation transcriptional cascade > transcription factor (CBF/DREB1)

Organism: Manihot esculenta
Source: MapMan bin assignment (MapMan store resource 540)

Genes assigned to this bin (4):
manes.06g143100 LOC110627660 LOC110623368 LOC110631258

Identifier: 26.4.3.4.2
Parent bin: External stimuli response > temperature > cold response > ICE-CBF cold acclimation transcriptional cascade
